Malonyl-CoA biosynthesis in Podarcis muralis

Class: Lipid metabolism. Proteins placed by automatic annotation (unreviewed entries).

Other members. Genes: ACACB (A0A670JFA5), ACACA (A0A670JUA1)
